Phytoene biosynthesis in Candidatus Nanopelagicus hibericus

Class: Carotenoid biosynthesis. Proteins placed by automatic annotation (unreviewed entries).

Other members. Genes: B1s21160_03810 (A0A249K9P4)
